# Protein biosynthesis > ribosome biogenesis > large ribosomal subunit (LSU) > LSU processome > pre-60S ribosomal subunit nuclear assembly > assembly factor (EBP2)

Organism: Beta vulgaris subsp. vulgaris
Source: MapMan bin assignment (MapMan store resource 534)

Genes assigned to this bin (1):
- bv4_080540_miyg

Identifier: 17.1.2.2.1.5
Parent bin: Protein biosynthesis > ribosome biogenesis > large ribosomal subunit (LSU) > LSU processome > pre-60S ribosomal subunit nuclear assembly
